Organism: Helianthus annuus
Source: MapMan bin assignment (PLAZA 5.0)

Component RFC1 (1):
HanXRQChr16g0525891

Component RFC2 (1):
HanXRQChr06g0165451

Component RFC3 (2):
HanXRQChr14g0453631, HanXRQChr07g0196281

Component RFC4 (1):
HanXRQChr11g0326191

Component RFC5 (1):
HanXRQChr17g0541081

MapMan bin: Cell cycle organisation > DNA replication > elongation > DNA-tracking platform > PCNA sliding clamp loader complex
Identifier: 13.2.3.4.2
Parent bin: Cell cycle organisation > DNA replication > elongation > DNA-tracking platform
Child terms with annotated genes: Cell cycle organisation > DNA replication > elongation > DNA-tracking platform > PCNA sliding clamp loader complex > component RFC1 (1); Cell cycle organisation > DNA replication > elongation > DNA-tracking platform > PCNA sliding clamp loader complex > component RFC2 (1); Cell cycle organisation > DNA replication > elongation > DNA-tracking platform > PCNA sliding clamp loader complex > component RFC3 (2); Cell cycle organisation > DNA replication > elongation > DNA-tracking platform > PCNA sliding clamp loader complex > component RFC4 (1); Cell cycle organisation > DNA replication > elongation > DNA-tracking platform > PCNA sliding clamp loader complex > component RFC5 (1)
